EMBL GEMs Clostridium fallax DSM 2631: Arginine and proline metabolism
Organism: Clostridium fallax DSM 2631
12 reactions and 7 genes.
The model file names no subsystems; reactions are grouped by the subsystem or pathway that their identifiers have in BiGG, VMH, KEGG or MetaCyc, so a group may be only a fragment of its pathway.

1. Arginine decarboxylase, EC 4.1.1.19
   L-Arginine + H+ => Agmatine + CO2  (cytosol)
   Genes: WP_072892588.1 or WP_072895975.1

2. Carbamoyl-phosphate synthase (glutamine-hydrolysing), EC 6.3.5.5
   2 ATP + L-Glutamine + H2O + Bicarbonate => 2 ADP + Carbamoyl phosphate + L-Glutamate + 2 H+ + Phosphate  (cytosol)
   Genes: WP_072892461.1 and WP_072892462.1

3. Ornithine Decarboxylase, EC 4.1.1.17
   H+ + Ornithine => CO2 + Putrescine  (cytosol)
   Genes: WP_072892588.1 or WP_072895975.1

4. Putrescine Transaminase, EC 2.6.1.82
   2-Oxoglutarate + Putrescine => 4-Aminobutanal + L-Glutamate  (cytosol)

5. Aminobutyraldehyde dehydrogenase, EC 1.2.1.3
   4-Aminobutanal + H2O + NAD+ => 4-Aminobutanoate + 2 H+ + NADH  (cytosol)
   Genes: WP_072892896.1

6. 4-aminobutyrate transaminase, EC 2.6.1.19
   4-Aminobutanoate + 2-Oxoglutarate => L-Glutamate + Succinic semialdehyde  (cytosol)

7. Succinate-semialdehyde dehydrogenase (NAD), EC 1.2.1.24
   H2O + NAD+ + Succinic semialdehyde => 2 H+ + NADH + Succinate  (cytosol)
   Genes: WP_072892600.1

8. Succinate-semialdehyde dehydrogenase (NADP), EC 1.2.1.79
   H2O + NADP+ + Succinic semialdehyde => 2 H+ + NADPH + Succinate  (cytosol)
   Genes: WP_072892600.1

9. Ornithine transaminase, EC 2.6.1.13
   2-Oxoglutarate + Ornithine => L-Glutamate + L-Glutamate 5-semialdehyde  (cytosol)

10. L-glutamate 5-semialdehyde dehydratase (spontaneous)
   L-Glutamate 5-semialdehyde => 1-Pyrroline-5-carboxylate + H+ + H2O  (cytosol)
   Genes: none (spontaneous)

11. Pyrroline-5-carboxylate reductase, EC 1.5.1.2
   1-Pyrroline-5-carboxylate + 2 H+ + NADPH => NADP+ + L-Proline  (cytosol)
   Genes: WP_072897842.1

12. Pyrroline-5-carboxylate reductase(nadh), EC 1.5.99.8
   1-Pyrroline-5-carboxylate + 2 H+ + NADH => NAD+ + L-Proline  (cytosol)
   Genes: WP_072897842.1